Organism: Oryza meridionalis

Inferred computationally, by protein orthology, from the curated rice pathway; names of forms and residue numbers follow that pathway's proteins.

Steps in order:

1. Proline dehydrogenase
Reaction: FAD + L-Pro → FADH2 + 1PYR-5COOH
Takes place in: mitochondrial matrix
Enzyme or catalyst: OMERI10G14400, proline dehydrogenase activity (EC 1.5.5.2)
Where:
  L-Pro = L-proline zwitterion
  1PYR-5COOH = (S)-1-pyrroline-5-carboxylate
Followed by: step 2

2. 1-pyrroline-5-carboxylate dehydrogenase
Reaction: H2O + 1PYR-5COOH [mitochondrial matrix] + NAD+ [mitochondrial matrix] → NADH [mitochondrial matrix] + L-Glu [mitochondrial matrix]
Enzyme or catalyst: Aldehyde dehydrogenase [mitochondrial matrix], L-glutamate gamma-semialdehyde dehydrogenase (NAD+) activity (EC 1.2.1.88)
Where:
  L-Glu = L-glutamate(1-)
  Aldehyde dehydrogenase = any of Homologues of Aldehyde dehydrogenase, OMERI02G06390
  Homologues of Aldehyde dehydrogenase = any of OMERI06G12010

Members (3): OMERI02G06390, OMERI06G12010, OMERI10G14400

These steps make up the pathway: Proline degradation
Plant Reactome R-OME-1119337; GO: L-proline catabolic process (GO:0006562)

Parent pathway: Amino acid catabolism